# Other glycan degradation - Equus asinus (ass)
KEGG pathway eai00511
Organism: Equus asinus (ass) (Eukaryotes > Animals > Mammals > Perissodactyla)
Derived from the reference map by orthology, which does not show that the pathway is active here.
Class: Metabolism > Glycan biosynthesis and metabolism

Genes:
* NEU1 (106822301): sialidase-1 [K01186; EC 3.2.1.18]
* MAN2C1 (106831284): alpha-mannosidase 2C1 isoform X1 [K01191; EC 3.2.1.24]
* MANBA (106826513): beta-mannosidase isoform X1 [K01192; EC 3.2.1.25]
* GBA1 (106828495): lysosomal acid glucosylceramidase [K01201; EC 3.2.1.45]
* FUCA2 (106837240): LOW QUALITY PROTEIN: plasma alpha-L-fucosidase [K01206; EC 3.2.1.51]
* FUCA1 (106839972): tissue alpha-L-fucosidase [K01206; EC 3.2.1.51]
* ENGASE (106845428): cytosolic endo-beta-N-acetylglucosaminidase isoform X1 [K01227; EC 3.2.1.96]
* AGA (106834003): N(4)-(beta-N-acetylglucosaminyl)-L-asparaginase [K01444; EC 3.5.1.26]
* GLB1 (106838003): beta-galactosidase isoform X1 [K12309; EC 3.2.1.23]
* MAN2B1 (106826920): lysosomal alpha-mannosidase isoform X1 [K12311; EC 3.2.1.24]
* MAN2B2 (106844525): epididymis-specific alpha-mannosidase isoform X1 [K12312; EC 3.2.1.24]
* NEU3 (106838794): sialidase-3 [K12357; EC 3.2.1.18]
* NEU2 (106844847): sialidase-2 isoform X1 [K12357; EC 3.2.1.18]
* NEU4 (106844915): sialidase-4 [K12357; EC 3.2.1.18]
* HEXB (106824017): beta-hexosaminidase subunit beta [K12373; EC 3.2.1.52]
* HEXA (106836641): beta-hexosaminidase subunit alpha [K12373; EC 3.2.1.52]
* HEXD (106846244): hexosaminidase D isoform X1 [K14459; EC 3.2.1.52]
* GBA2 (106846979): non-lysosomal glucosylceramidase isoform X1 [K17108; EC 3.2.1.45]
